Organism: Chryseobacterium aquifrigidense. Proteins placed by automatic annotation (unreviewed entries).

Sub-pathway: CO(2) and NH(3) from urea (urease route)
Step 1 of 1: urease (EC 3.5.1.5). Genes: ureA (FB551_2260, A0A543ELU0), ureC (FB551_2258, A0A543ELU1), ureB (FB551_2259, A0A543ELU2)
  urea + 2 H2O + H(+) = hydrogencarbonate + 2 NH4(+) [RHEA:20557]

Pathway: urea degradation (nitrogen metabolism) in Chryseobacterium aquifrigidense.
